N-acetylmuramate degradation in Gemmatirosa kalamazoonensis

Class: Amino-sugar metabolism. Proteins placed by automatic annotation (unreviewed entries).

Member: N-acetylmuramic acid 6-phosphate etherase (EC 4.2.1.126). Genes: murQ (J421_2838, W0RJ72)
  N-acetyl-D-muramate 6-phosphate + H2O = N-acetyl-D-glucosamine 6-phosphate + (R)-lactate [RHEA:26410]
